L-proline degradation into L-glutamate in Tenacibaculum jejuense

Class: Amino-acid degradation. Proteins placed by automatic annotation (unreviewed entries).

Sub-pathway: L-glutamate from L-proline
Step 2 of 2: L-glutamate gamma-semialdehyde dehydrogenase (EC 1.2.1.88). Genes: TJEJU_3732 (A0A238UDW0)
  L-glutamate 5-semialdehyde + NAD(+) + H2O = L-glutamate + NADH + 2 H(+) [RHEA:30235]
